L-serine biosynthesis in Gemmobacter megaterium

Class: Amino-acid biosynthesis. Proteins placed by automatic annotation (unreviewed entries).

Sub-pathway: L-serine from 3-phospho-D-glycerate
Step 1 of 3: phosphoglycerate dehydrogenase (EC 1.1.1.95). Genes: SAMN05421774_105189 (A0A1N7PED2)
  (2R)-3-phosphoglycerate + NAD(+) = 3-phosphooxypyruvate + NADH + H(+) [RHEA:12641]
Step 2 of 3: phosphoserine transaminase (EC 2.6.1.52). Genes: SAMN05421774_105188 (A0A1N7PEB2)
  O-phospho-L-serine + 2-oxoglutarate = 3-phosphooxypyruvate + L-glutamate [RHEA:14329]
Step 3 of 3: phosphoserine phosphatase (EC 3.1.3.3). Genes: SAMN05421774_105186 (A0A1N7PEB9)
  O-phospho-L-serine + H2O = L-serine + phosphate [RHEA:21208]
  O-phospho-D-serine + H2O = D-serine + phosphate [RHEA:24873]
